A KEGG organism pathway
Organism: Chlorocebus sabaeus (green monkey) (Eukaryotes > Animals > Mammals > Primates)
The steps and any description are KEGG's general ones. This genome's genes are matched to them by orthology.

Reactions:
  UDP-alpha-D-galactose + Procollagen 5-hydroxy-L-lysine <=> UDP + 5-(D-Galactosyloxy)-L-lysine-procollagen (R03380, EC 2.4.1.50). Catalysed by collagen beta-1,O-galactosyltransferase: COLGALT1 (103234147), COLGALT2 (103230445); lysyl hydroxylase/galactosyltransferase/glucosyltransferase: PLOD3 (103246688).
  UDP-glucose + 5-(D-Galactosyloxy)-L-lysine-procollagen <=> UDP + 1,2-D-Glucosyl-5-D-(galactosyloxy)-L-lysine-procollagen (R04491, EC 2.4.1.66). Catalysed by lysyl hydroxylase/galactosyltransferase/glucosyltransferase: PLOD3.
  UDP-N-acetyl-D-galactosamine + [Protein]-L-serine <=> UDP + Tn antigen (R05907, EC 2.4.1.41). Catalysed by polypeptide N-acetylgalactosaminyltransferase: GALNT18 (103240148), GALNTL6 (103236529), GALNT7 (103236532), GALNT2 (103230731), GALNT15 (103241713), GALNT1 (103222535), GALNT16 (103229242), GALNTL5 (103227264), GALNT11 (103227266), GALNT10 (103244834), GALNT17 (103246600), GALNT14 (103220544), GALNT12 (103219144), GALNT13 (103217111), GALNT5 (103217131), GALNT3 (103217226), GALNT6 (103238321), GALNT8 (103218425), GALNT4 (103238832), GALNT9 (103239440).
  UDP-D-galactose + Tn antigen <=> UDP + Thomsen-Friedenreich antigen (R05908, EC 2.4.1.122). Catalysed by glycoprotein-N-acetylgalactosamine 3-beta-galactosyltransferase: C1GALT1 (103226504); C1GALT1-specific chaperone 1: C1GALT1C1 (103247362), C1GALT1C1L (103220384).
  Dolichyl phosphate D-mannose + [Protein]-L-serine <=> Dolichyl phosphate + G13027 (R07620, EC 2.4.1.109). Catalysed by dolichyl-phosphate-mannose-protein mannosyltransferase: POMT2 (103229387), POMT1 (103239729).
  UDP-D-xylose + G13051 <=> UDP + G03532 (R09290, EC 2.4.2.42). Catalysed by UDP-D-xylose:beta-D-glucoside alpha-1,3-D-xylosyltransferase: GXYLT2 (103227904), GXYLT1 (103238166).
  GDP-L-fucose + [Protein]-L-serine <=> GDP + G13052 (R09295, EC 2.4.1.221). Catalysed by peptide-O-fucosyltransferase: POFUT2 (103220130), POFUT1 (103248174).
  UDP-N-acetyl-D-glucosamine + G13052 <=> UDP + G13053 (R09296, EC 2.4.1.222). Catalysed by fringe: RFNG (103243752), MFNG (103223279), LFNG (103246864).
  CMP-N-acetylneuraminate + G13054 <=> CMP + G05914 (R09297, EC 2.4.3.6). Catalysed by N-acetyllactosaminide alpha-2,3-sialyltransferase (sialyltransferase 6): ST3GAL3 (103224957).
  CMP-N-acetylneuraminate + G13054 <=> CMP + G10982 (R09298, EC 2.4.3.1). Catalysed by beta-galactoside alpha-2,6-sialyltransferase (sialyltransferase 1): ST6GAL1 (103241877); beta-galactoside alpha-2,6-sialyltransferase (sialyltransferase 2): ST6GAL2 (103241198).
  UDP-D-galactose + G13053 <=> UDP + G13054 (R09299, EC 2.4.1.-). Catalysed by beta-1,4-galactosyltransferase 1: B4GALT1 (103219294); beta-1,4-galactosyltransferase 2: B4GALT2 (103224947); beta-1,4-galactosyltransferase 3: B4GALT3 (103223692).
  UDP-N-acetyl-D-glucosamine + [Protein]-L-serine <=> UDP + G12573 (R09304, EC 2.4.1.255). Catalysed by protein O-GlcNAc transferase: OGT (103232164); EGF domain-specific O-GlcNAc transferase: EOGT (103227871).
  UDP-D-glucose + [Protein]-L-serine <=> UDP + G13051 (R09315, EC 2.4.1.376). Catalysed by EGF-domain serine glucosyl/xylosyltransferase: POGLUT1 (103228230).
  UDP-D-glucose + G13052 <=> UDP + G10981 (R09316, EC 2.4.1.-). Catalysed by UDP-glucose:O-linked fucose beta-1,3-glucosyltransferase: B3GLCT (103214242).
  UDP-D-xylose + G03532 <=> UDP + G10913 (R12637, EC 2.4.2.62). Catalysed by xylosyl alpha-1,3-xylosyltransferase: XXYLT1 (103241959).

Name of this pathway: Other types of O-glycan biosynthesis - Chlorocebus sabaeus (green monkey)
KEGG pathway csab00514
Class: Metabolism > Glycan biosynthesis and metabolism
